Methionine and cysteine metabolism in Parabacteroides merdae ERR1022364
Subsystem of AGORA2 Parabacteroides merdae ERR1022364, a genome-scale metabolic model of Parabacteroides merdae ERR1022364, version 2.01. It holds 14 reactions and 14 genes.
Reactions are grouped by the subsystem they have in other AGORA2 strains.

reaction | equation | compartment | EC | gene rule | PMID
AHC: Adenosylhomocysteinase | S-Adenosyl-L-homocysteine + H2O <=> Adenosine + L-homocysteine | cytoplasm | 3.3.1.1 | ERR1022364.contigs.RAST.CDS.2286 | -
AHSERL3: O-Acetyl-L-homoserine acetate-lyase | O-Acetyl-L-homoserine + Reduced thioredoxin + thiosulfate(2-) <=> Acetate + H+ + L-homocysteine + Sulfite + Oxidized thioredoxin | cytoplasm | 2.5.1.49 | ERR1022364.contigs.RAST.CDS.1403 or ERR1022364.contigs.RAST.CDS.3391 | -
CYSS3r: cysteine synthase (Thiosulfate) | O-Acetyl-L-serine + Reduced thioredoxin + thiosulfate(2-) <=> Acetate + L-cysteine + H+ + Sulfite + Oxidized thioredoxin | cytoplasm | 2.5.1.47 | ERR1022364.contigs.RAST.CDS.1654 | -
CYSDS: Cysteine Desulfhydrase | L-cysteine + H2O => Hydrogen sulfide + Ammonium + Pyruvate | cytoplasm | 4.4.1.1 | ERR1022364.contigs.RAST.CDS.2459 or ERR1022364.contigs.RAST.CDS.1857 | -
AHSERL2: O-acetylhomoserine (thiol)-lyase | O-Acetyl-L-homoserine + Hydrogen sulfide => Acetate + H+ + L-homocysteine | cytoplasm | 2.5.1.49 | ERR1022364.contigs.RAST.CDS.1403 or ERR1022364.contigs.RAST.CDS.3391 | -
METSr: 5-MethyltetrahydrofolateL-homocysteine S-methyltransferase | 5-Methyltetrahydrofolate + L-homocysteine <=> H+ + L-methionine + 5,6,7,8-Tetrahydrofolate | cytoplasm | 2.1.1.13 | ERR1022364.contigs.RAST.CDS.3462 | -
METAT: Methionine Adenosyltransferase | ATP + H2O + L-methionine => S-Adenosyl-L-methionine + phosphate + Diphosphate | cytoplasm | 2.5.1.6 | ERR1022364.contigs.RAST.CDS.1938 | -
METSOXR1r: L-methionine-S-oxide reductase, reversible | L-Methionine Sulfoxide + Reduced thioredoxin <=> H2O + L-methionine + Oxidized thioredoxin | cytoplasm | 1.8.4.13, 1.8.4.14 | ERR1022364.contigs.RAST.CDS.74 | -
CYSS: cysteine synthase | O-Acetyl-L-serine + Hydrogen sulfide => Acetate + L-cysteine + H+ | cytoplasm | 2.5.1.47 | ERR1022364.contigs.RAST.CDS.1654 | -
SHSL2: O-succinylhomoserine lyase (H2S), irreversible | Hydrogen sulfide + O-Succinyl-L-homoserine => H+ + L-homocysteine + Succinate | cytoplasm | 4.2.99.9 | ERR1022364.contigs.RAST.CDS.3391 or ERR1022364.contigs.RAST.CDS.1403 | -
CYSTL: cystathionine b-lyase | L-cystathionine + H2O => L-homocysteine + Ammonium + Pyruvate | cytoplasm | 4.4.1.8 | ERR1022364.contigs.RAST.CDS.2459 or ERR1022364.contigs.RAST.CDS.1857 | -
HSST: homoserine O-succinyltransferase | L-homoserine + Succinyl-CoA => CoA + O-Succinyl-L-homoserine | cytoplasm | 2.3.1.46 | ERR1022364.contigs.RAST.CDS.1308 | -
SERATi: Serine acetyltransferase (EC 2.3.1.30) | Acetyl-CoA + L-serine => O-Acetyl-L-serine + CoA | cytoplasm | 2.3.1.30 | ERR1022364.contigs.RAST.CDS.1519 or ERR1022364.contigs.RAST.CDS.1739 or ERR1022364.contigs.RAST.CDS.1239 | -
r0060: L-Serine Ammonia-Lyase Ec:4.3.1.17 | L-serine => Ammonium + Pyruvate | cytoplasm | 4.3.1.17 | ERR1022364.contigs.RAST.CDS.2598 and ERR1022364.contigs.RAST.CDS.2598 | -